Ubiquinone biosynthesis in Cucurbita moschata

Class: Cofactor biosynthesis. Proteins placed by automatic annotation (unreviewed entries).

Member: 2-methoxy-6-polyprenyl-1,4-benzoquinol methylase (EC 2.1.1.201). Genes: LOC111434559 (A0A6J1EPU5), LOC111464951 (A0A6J1HMK6)
  a 2-methoxy-6-(all-trans-polyprenyl)benzene-1,4-diol + S-adenosyl-L-methionine = a 5-methoxy-2-methyl-3-(all-trans-polyprenyl)benzene-1,4-diol + S-adenosyl-L-homocysteine + H(+) [RHEA:28286]
Member: 3-demethylubiquinol 3-O-methyltransferase (EC 2.1.1.64); polyprenyldihydroxybenzoate methyltransferase (EC 2.1.1.114). Genes: LOC111450999 (A0A6J1G5C7)
  a 3-demethylubiquinol + S-adenosyl-L-methionine = a ubiquinol + S-adenosyl-L-homocysteine + H(+) [RHEA:44380]
  a 3-demethylubiquinone + S-adenosyl-L-methionine = a ubiquinone + S-adenosyl-L-homocysteine [RHEA:81215]
  a 3,4-dihydroxy-5-(all-trans-polyprenyl)benzoate + S-adenosyl-L-methionine = a 4-hydroxy-3-methoxy-5-(all-trans-polyprenyl)benzoate + S-adenosyl-L-homocysteine + H(+) [RHEA:44452]
Member: 4-hydroxybenzoate polyprenyltransferase (EC 2.5.1.39). Genes: LOC111442456 (A0A6J1F685)
  an all-trans-polyprenyl diphosphate + 4-hydroxybenzoate = a 4-hydroxy-3-(all-trans-polyprenyl)benzoate + diphosphate [RHEA:44504]
Member: 4-hydroxy-3-methoxy-5-polyprenylbenzoate decarboxylase (EC 4.1.1.130). Genes: LOC111454470 (A0A6J1GIJ1), LOC111462982 (A0A6J1HFH7)
  a 4-hydroxy-3-methoxy-5-(all-trans-polyprenyl)benzoate + H(+) = a 2-methoxy-6-(all-trans-polyprenyl)phenol + CO2 [RHEA:81179]
Member: 4-hydroxy-3-polyprenylbenzoate 5-hydroxylase (EC 1.14.15.45); 2-methoxy-6-polyprenylphenol 4-hydroxylase (EC 1.14.15.46). Genes: LOC111437650 (A0A6J1ETR3)
  a 4-hydroxy-3-(all-trans-polyprenyl)benzoate + 2 reduced [2Fe-2S]-[ferredoxin] + O2 + 2 H(+) = a 3,4-dihydroxy-5-(all-trans-polyprenyl)benzoate + 2 oxidized [2Fe-2S]-[ferredoxin] + H2O [RHEA:81195]
  a 2-methoxy-6-(all-trans-polyprenyl)phenol + 2 reduced [2Fe-2S]-[ferredoxin] + O2 + 2 H(+) = a 2-methoxy-6-(all-trans-polyprenyl)benzene-1,4-diol + 2 oxidized [2Fe-2S]-[ferredoxin] + H2O [RHEA:81183]
Other members. Genes: LOC111461493 (A0A6J1HC59)
